2-deoxy-D-ribose 1-phosphate degradation in Kluyvera cryocrescens

Class: Carbohydrate degradation. Proteins placed by automatic annotation (unreviewed entries).

Sub-pathway: D-glyceraldehyde 3-phosphate and acetaldehyde from 2-deoxy-alpha-D-ribose 1-phosphate
Step 2 of 2: deoxyribose-phosphate aldolase (EC 4.1.2.4). Genes: deoC (NCTC12993_04531, A0A485BCS3)
  2-deoxy-D-ribose 5-phosphate = D-glyceraldehyde 3-phosphate + acetaldehyde [RHEA:12821]
